External stimuli response > symbiont > lipid biosynthesis > palmitoyl-ACP thioesterase (FatM)
Populus trichocarpa, MapMan bin assignment (PLAZA 5.0)

Identifier: 26.10.3.1
Parent bin: External stimuli response > symbiont > lipid biosynthesis

Genes assigned to this bin (3):
- LOC127905640 (palmitoyl-acyl carrier protein thioesterase, chloroplastic-like)
- LOC7475553 (palmitoyl-acyl carrier protein thioesterase, chloroplastic)
- LOC7486747 (oleoyl-acyl carrier protein thioesterase 1, chloroplastic)
